Carbohydrates and related molecules in Bacillus boroniphilus JCM 21738
Subsystem of EMBL GEMs Bacillus boroniphilus JCM 21738, a genome-scale metabolic model of Bacillus boroniphilus JCM 21738. It holds 10 reactions and 4 genes.
The model file names no subsystems; reactions are grouped by the subsystem or pathway that their identifiers have in BiGG, VMH, KEGG or MetaCyc, so a group may be only a fragment of its pathway.

1. Aldehyde dehydrogenase  propanal  NAD
   H2O + NAD+ + Propanal -> 2 H+ + NADH + Propionate (n-C3:0)  (cytosol)
   Genes: WP_023614429.1

2. Aldehyde dehydrogenase  aminoacetaldehyde  NAD
   H2O + NAD+ + Aminoacetaldehyde -> Glycine + H+ + NADH  (cytosol)
   Genes: WP_023614429.1

3. Aldehyde dehydrogenase  hexanal  NAD, EC 1.2.1.3, 1.2.1.36, 1.2.1.48
   H2O + NAD+ + Hexanal -> 2 H+ + Hexanoate (n-C6:0) + NADH  (cytosol)
   Genes: WP_023614429.1

4. Arabinose reductase, EC 1.1.1.2, 1.1.1.21
   L-Arabinose + H+ + NADPH <-> NADP+ + L Arabinitol  (cytosol)
   Genes: WP_023625508.1

5. FORAMD, EC 3.5.1.49
   H2O + Formamide -> Formate + Ammonium  (cytosol)

6. Glyoxalate carboligase, EC 4.1.1.47
   2 Glyoxylate + H+ -> CO2 + 2 Hydroxy 3 oxopropanoate  (cytosol)

7. 2 hydroxy 3 oxopropionate reductase  NAD, EC 1.1.1, 1.1.1.60
   (R)-Glycerate + NAD+ <-> H+ + NADH + 2 Hydroxy 3 oxopropanoate  (cytosol)
   Genes: WP_023615101.1

8. Gluconokinase, EC 2.7.1.12
   ATP + D Gluconate -> 6-Phospho-D-gluconate + ADP + H+  (cytosol)
   Genes: WP_023625927.1

9. Inositol catabolic reactions  lumped
   ATP + 2-Inosose -> ADP + Dihydroxyacetone phosphate + 2 H+ + Malonate semialdehyde  (cytosol)

10. Succinate dehydrogenase
   FADH2 [cytosol] + 2 H+ [extracellular space] + Menaquinone 7 [cytosol] -> FAD [cytosol] + 2 H+ [cytosol] + Menaquinol 7 [cytosol]

Genes: WP_023614429.1, WP_023625508.1, WP_023625927.1, WP_023615101.1